Pathway: Folate transport and metabolism - Geosporobacter ferrireducens
KEGG pathway gfe04981
Organism: Geosporobacter ferrireducens (Prokaryotes > Bacteria > Clostridia > Geosporobacter)
Projected from a reference pathway through KEGG orthologs, so not all of it need apply to this organism.
Class: Organismal Systems > Digestive system

[Genes]
Gferi_20575: 5-formyltetrahydrofolate cyclo-ligase [K01934; EC 6.3.3.2]
Gferi_09965: serine hydroxymethyltransferase [K00600; EC 2.1.2.1]
Gferi_26720: serine hydroxymethyltransferase [K00600; EC 2.1.2.1]
Gferi_08920: hypothetical protein [K00548; EC 2.1.1.13]
